NAD(+) biosynthesis in Billgrantia gudaonensis

Class: Cofactor biosynthesis. Proteins placed by automatic annotation (unreviewed entries).

Sub-pathway: iminoaspartate from L-aspartate (oxidase route)
Step 1 of 1: L-aspartate oxidase (EC 1.4.3.16). Genes: SAMN04487954_104210 (A0A1G8T682)
  L-aspartate + O2 = iminosuccinate + H2O2 [RHEA:25876]

Sub-pathway: nicotinate D-ribonucleotide from nicotinate
Step 1 of 1: nicotinate phosphoribosyltransferase (EC 6.3.4.21). Genes: SAMN04487954_107149 (A0A1G8W4J3)
  5-phospho-alpha-D-ribose 1-diphosphate + nicotinate + ATP + H2O = nicotinate beta-D-ribonucleotide + ADP + phosphate + diphosphate [RHEA:36163]

Sub-pathway: nicotinate D-ribonucleotide from quinolinate
Step 1 of 1: nicotinate-nucleotide diphosphorylase (carboxylating) (EC 2.4.2.19). Genes: SAMN04487954_105149 (A0A1G8UDD6)
  nicotinate beta-D-ribonucleotide + CO2 + diphosphate = quinolinate + 5-phospho-alpha-D-ribose 1-diphosphate + 2 H(+) [RHEA:12733]

Sub-pathway: deamido-NAD(+) from nicotinate D-ribonucleotide
Step 1 of 1: nicotinate-nucleotide adenylyltransferase (EC 2.7.7.18). Genes: nadD (SAMN04487954_104281, A0A1G8TEJ9)
  nicotinate beta-D-ribonucleotide + ATP + H(+) = deamido-NAD(+) + diphosphate [RHEA:22860]

Sub-pathway: NAD(+) from deamido-NAD(+) (L-Gln route)
Step 1 of 1: NAD(+) synthase (glutamine-hydrolyzing) (EC 6.3.5.1). Genes: nadE (SAMN04487954_11310, A0A1G9A0K9)
  deamido-NAD(+) + L-glutamine + ATP + H2O = L-glutamate + AMP + diphosphate + NAD(+) + H(+) [RHEA:24384]

Not placed at a step:
Other members. Genes: SAMN04487954_10352 (A0A1G8R0K6)
